Malate-aspartate shuttle
Organism: Canis familiaris. WikiPathways WP4315.
This pathway was inferred from Homo sapiens pathway WP4315.gpml (WP4315_r134827) with a 100.0% conversion rate.
Classified as: classic metabolic pathway; citric acid cycle pathway; aspartic acid/aspartate metabolic pathway

The malate-aspartate shuttle (sometimes also the malate shuttle) is a biochemical system for translocating electrons produced during glycolysis across the semipermeable inner membrane of the mitochondrion for oxidative phosphorylation in eukaryotes. These electrons enter the electron transport chain of the mitochondria via reduction equivalents to generate ATP. The shuttle system is required because the mitochondrial inner membrane is impermeable to NADH, the primary reducing equivalent of the electron transport chain. To circumvent this, malate carries the reducing equivalents across the membrane.
https://en.wikipedia.org/wiki/Malate-aspartate_shuttle

Steps of the pathway (the order is not curated; it follows the arrows of the diagram):
1. (S)-malate -> (S)-malate (dashed line)
2. (S)-malate -> Oxalacetate (catalysed by MDH1)
3. SLC25A11 -> a-Ketoglutarate (dashed line)
4. a-Ketoglutarate -> Glutamate (catalysed by GOT2)
5. Glutamate -> SLC1A3 (dashed line)
6. SLC1A3 -> Glutamate
7. Glutamate -> a-Ketoglutarate (catalysed by GOT2)
8. Glutamate -> Aspartate (catalysed by GOT2)
9. a-Ketoglutarate -> SLC25A11 (dashed line)
10. Aspartate -> Aspartate (dashed line)
11. Aspartate -> Oxalacetate (catalysed by GOT2)
12. Oxalacetate -> (S)-malate

Gene products (4): SLC25A11, SLC1A3, GOT2, MDH1

Small molecules: Aspartate, Glutamate, a-Ketoglutarate, Oxalacetate, (S)-malate

Diagram labels: Mitochondrion
References:
- Wang YP et al. (2016) Arginine Methylation of MDH1 by CARM1 Inhibits Glutamine Metabolism and Suppresses Pancreatic Cancer. Mol Cell. PMID 27840030
- Lu M et al. (2008) Role of the malate-aspartate shuttle on the metabolic response to myocardial ischemia. J Theor Biol. PMID 18603266